A KEGG organism pathway
Organism: Apodemus sylvaticus (European woodmouse) (Eukaryotes > Animals > Mammals > Rodents)
The steps and any description are KEGG's general ones. This genome's genes are matched to them by orthology.

## Interactions and regulation (reference wiring, genes placed by orthology)
* Egf activates Egfr.
* Egfr activates Plcg1/Plcg2 and Shc1 group (Shc1, Shc2, Shc3, Shc4) by phosphorylation.
* Egfr activates Pik3cd group (Pik3cd, Pik3ca, Pik3cb, Pik3r1, Pik3r2, Pik3r3).
* Plcg1/Plcg2 activates D-myo-Inositol 1,4,5-trisphosphate and Diacylglycerol.
* Diacylglycerol activates Prkca/Prkcb/Prkcg.
* Prkca/Prkcb/Prkcg indirectly activates Hras group (Hras, Kras, Nras, 127681645 [NRAS]).
* Hras group activates Braf group (Braf, Raf1, Araf, 127682052 [BRAF]) and Pik3cd group.
* Pik3cd group activates Phosphatidylinositol-3,4,5-trisphosphate.
* Phosphatidylinositol-3,4,5-trisphosphate activates Akt2/Akt1/Akt3.
* Akt2/Akt1/Akt3 activates Mtor by phosphorylation.
* Braf group activates Map2k1/Map2k2 by phosphorylation.
* Map2k1/Map2k2 activates Mapk1/Mapk3 by phosphorylation.
* Shc1 group activates Grb2.
* Grb2 activates Sos2/Sos1.
* Sos2/Sos1 activates Hras group.
* Tgfa activates Egfr.
* Pdgfa/Pdgfb activates Pdgfra/Pdgfrb.
* Pdgfra/Pdgfrb activates Plcg1/Plcg2 and Shc1 group by phosphorylation.
* Pdgfra/Pdgfrb activates Pik3cd group.
* Igf1 activates Igf1r.
* Igf1r activates Plcg1/Plcg2 and Shc1 group by phosphorylation.
* Igf1r activates Pik3cd group.
* Calcium cation activates Calml3 group (Calml3, Calm3, Calm1, Calm2, Calml4, 127665028 [CALM], 127674667 [CALM]) and Prkca/Prkcb/Prkcg.
* Calml3 group activates Camk1d group (Camk1d, Camk1, Camk1g, Camk2a, Camk2d, Camk2g, Camk2b, Camk4).
* Camk1d group indirectly activates Hras group.
* 127680940 [CDKN2A] has lost its interaction with Mdm2.
* Mdm2 inhibits Tp53.
* Tp53 induces expression of Cdkn1a.
* Cdkn1a inhibits the complex of Ccnd1 + Cdk4/Cdk6.
* The complex of Ccnd1 + Cdk4/Cdk6 phosphorylates Rb1.
* Rb1 dissociates from E2f1/E2f2/E2f3.
* Pten has lost its interaction with Phosphatidylinositol-3,4,5-trisphosphate.
* D-myo-Inositol 1,4,5-trisphosphate activates Plcg1/Plcg2.
* 127680940 [CDKN2A] has lost its interaction with the complex of Ccnd1 + Cdk4/Cdk6.
* Tp53 has lost its interaction with Cdkn1a, Gadd45g/Gadd45b/Gadd45a, Bax, Bak1, Ddb2 and Polk.
* The complex of Ccnd1 + Cdk4/Cdk6 phosphorylates Rb1.

## Genes
* Pik3cd (127681686): phosphatidylinositol-4,5-bisphosphate 3-kinase catalytic subunit alpha/beta/delta [K00922; EC 2.7.1.153]
* Pik3ca (127683433): phosphatidylinositol-4,5-bisphosphate 3-kinase catalytic subunit alpha/beta/delta [K00922; EC 2.7.1.153]
* Pik3cb (127689538): phosphatidylinositol-4,5-bisphosphate 3-kinase catalytic subunit alpha/beta/delta [K00922; EC 2.7.1.153]
* Pten (127676691): phosphatidylinositol-3,4,5-trisphosphate 3-phosphatase and dual-specificity protein phosphatase PTEN [K01110; EC 3.1.3.16, 3.1.3.48, 3.1.3.67]
* Plcg1 (127686195): phosphatidylinositol phospholipase C, gamma-1 [K01116; EC 3.1.4.11]
* Cdk4 (127670852): cyclin-dependent kinase 4 [K02089; EC 2.7.11.22]
* Cdk6 (127678327): cyclin-dependent kinase 6 [K02091; EC 2.7.11.22]
* Bax (127669235): apoptosis regulator BAX [K02159]
* Calml3 (127665027): (RefSeq) calmodulin-like protein 3 [K02183]
* 127665028: calmodulin-4 [K02183]
* 127674667: calmodulin-beta-like [K02183]
* Calm3 (127676286): (RefSeq) calmodulin-3 [K02183]
* Calm1 (127687034): (RefSeq) calmodulin-1 [K02183]
* Calm2 (127687689): (RefSeq) calmodulin-2 [K02183]
* Calml4 (127688935): (RefSeq) calmodulin-like protein 4 isoform X1 [K02183]
* Pik3r1 (127667050): phosphoinositide-3-kinase regulatory subunit alpha/beta/delta [K02649]
* Pik3r2 (127668454): phosphoinositide-3-kinase regulatory subunit alpha/beta/delta [K02649]
* Pik3r3 (127681120): phosphoinositide-3-kinase regulatory subunit alpha/beta/delta [K02649]
* Prkca (127693343): classical protein kinase C alpha type [K02677; EC 2.7.11.13]
* Hras (127694304): (RefSeq) GTPase HRas isoform X1 [K02833]
* Sos2 (127687277): son of sevenless [K03099]
* Sos1 (127687639): son of sevenless [K03099]
* Polk (127667048): DNA polymerase kappa [K03511; EC 2.7.7.7]
* Egf (127682699): epidermal growth factor [K04357]
* Pdgfa (127672774): platelet-derived growth factor subunit A [K04359]
* Egfr (127696026): (RefSeq) epidermal growth factor receptor [K04361; EC 2.7.10.1]
* Pdgfra (127696005): platelet-derived growth factor receptor alpha [K04363; EC 2.7.10.1]
* Grb2 (127695574): growth factor receptor-bound protein 2 [K04364]
* Braf (127678509): B-Raf proto-oncogene serine/threonine-protein kinase [K04365; EC 2.7.11.1]
* 127682052: B-Raf proto-oncogene serine/threonine-protein kinase [K04365; EC 2.7.11.1]
* Raf1 (127679072): RAF proto-oncogene serine/threonine-protein kinase [K04366; EC 2.7.11.1]
* Map2k1 (127688925): mitogen-activated protein kinase kinase 1 [K04368; EC 2.7.12.2]
* Map2k2 (127670680): mitogen-activated protein kinase kinase 2 [K04369; EC 2.7.12.2]
* Mapk1 (127665757): (RefSeq) mitogen-activated protein kinase 1 [K04371; EC 2.7.11.24]
* Mapk3 (127696363): (RefSeq) mitogen-activated protein kinase 3 [K04371; EC 2.7.11.24]
* Gadd45g (127664637): (RefSeq) growth arrest and DNA damage-inducible protein GADD45 gamma [K04402]
* Gadd45b (127670834): (RefSeq) growth arrest and DNA damage-inducible protein GADD45 beta [K04402]
* Gadd45a (127678710): (RefSeq) growth arrest and DNA damage-inducible protein GADD45 alpha [K04402]
* Tp53 (127694234): (RefSeq) cellular tumor antigen p53 isoform X1 [K04451]
* Akt2 (127672764): RAC serine/threonine-protein kinase [K04456; EC 2.7.11.1]
* Akt1 (127686902): RAC serine/threonine-protein kinase [K04456; EC 2.7.11.1]
* Akt3 (127697194): RAC serine/threonine-protein kinase [K04456; EC 2.7.11.1]
* Ccnd1 (127693475): G1/S-specific cyclin-D1 [K04503]
* Camk2a (127663839): calcium/calmodulin-dependent protein kinase (CaM kinase) II [K04515; EC 2.7.11.17]
* Camk2d (127682712): calcium/calmodulin-dependent protein kinase (CaM kinase) II [K04515; EC 2.7.11.17]
* Camk2g (127690497): calcium/calmodulin-dependent protein kinase (CaM kinase) II [K04515; EC 2.7.11.17]
* Camk2b (127696458): calcium/calmodulin-dependent protein kinase (CaM kinase) II [K04515; EC 2.7.11.17]
* Igf1r (127667679): insulin-like growth factor 1 receptor [K05087; EC 2.7.10.1]
* Pdgfrb (127663737): platelet-derived growth factor receptor beta [K05089; EC 2.7.10.1]
* Igf1 (127670511): insulin-like growth factor 1 [K05459]
* Plcg2 (127671978): phosphatidylinositol phospholipase C, gamma-2 [K05859; EC 3.1.4.11]
* Camk4 (127663749): calcium/calmodulin-dependent protein kinase IV [K05869; EC 2.7.11.17]
* Shc1 (127683097): SHC-transforming protein 1 [K06279]
* Rb1 (127691307): retinoblastoma-associated protein [K06618]
* E2f3 (127664494): transcription factor E2F3 [K06620]
* 127680940: cyclin-dependent kinase inhibitor 2A [K06621]
* Cdkn1a (127669855): cyclin-dependent kinase inhibitor 1A [K06625]
* Mdm2 (127671271): E3 ubiquitin-protein ligase Mdm2 [K06643; EC 2.3.2.27]
* Mtor (127681663): serine/threonine-protein kinase mTOR [K07203; EC 2.7.11.1]
* Kras (127679399): (RefSeq) GTPase KRas isoform X1 [K07827]
* 127681645: LOW QUALITY PROTEIN: GTPase NRas-like [K07828]
* Nras (127682882): (RefSeq) GTPase NRas [K07828]
* Tgfa (127678044): transforming growth factor, alpha [K08774]
* Camk1d (127664508): calcium/calmodulin-dependent protein kinase I [K08794; EC 2.7.11.17]
* Camk1 (127679033): calcium/calmodulin-dependent protein kinase I [K08794; EC 2.7.11.17]
* Camk1g (127697304): calcium/calmodulin-dependent protein kinase I [K08794; EC 2.7.11.17]
* Araf (127674830): A-Raf proto-oncogene serine/threonine-protein kinase [K08845; EC 2.7.11.1]
* E2f2 (127681484): transcription factor E2F2 [K09389]
* Ddb2 (127685611): DNA damage-binding protein 2 [K10140]
* Bak1 (127669491): Bcl-2 homologous antagonist/killer [K14021]
* Pdgfb (127667700): platelet-derived growth factor subunit B [K17386]
* Shc2 (127671027): SHC-transforming protein 2 [K17447]
* Shc3 (127664792): SHC-transforming protein 3 [K17448]
* Shc4 (127685843): SHC-transforming protein 4 [K17449]
* E2f1 (127686109): transcription factor E2F1 [K17454]
* Prkcb (127696960): classical protein kinase C beta type [K19662; EC 2.7.11.13]
* Prkcg (127667109): classical protein kinase C gamma type [K19663; EC 2.7.11.13]

Name of this pathway: Glioma - Apodemus sylvaticus (European woodmouse)
KEGG pathway asyl05214
Class: Human Diseases > Cancer: specific types

Gliomas are the most common of the primary brain tumors and account for more than 40% of all central nervous system neoplasms. Gliomas include tumours that are composed predominantly of astrocytes (astrocytomas), oligodendrocytes (oligodendrogliomas), mixtures of various glial cells (for example,oligoastrocytomas) and ependymal cells (ependymomas). The most malignant form of infiltrating astrocytoma - glioblastoma multiforme (GBM) - is one of the most aggressive human cancers. GBM may develop de novo (primary glioblastoma) or by progression from low-grade or anaplastic astrocytoma (secondary glioblastoma). Primary glioblastomas develop in older patients and typically show genetic alterations (EGFR amplification, p16/INK4a deletion, and PTEN mutations) at frequencies of 24-34%. Secondary glioblastomas develop in younger patients and frequently show overexpression of PDGF and CDK4 as well as p53 mutations (65%) and loss of Rb playing major roles in such transformations. Loss of PTEN has been implicated in both pathways, although it is much more common in the pathogenesis of primary GBM.
